Protoheme biosynthesis in Helicobacter japonicus

Class: Porphyrin-containing compound metabolism. Proteins placed by automatic annotation (unreviewed entries).

Sub-pathway: protoheme from protoporphyrin-IX
Step 1 of 1: protoporphyrin ferrochelatase (EC 4.98.1.1); coproporphyrin ferrochelatase (EC 4.99.1.9). Genes: hemH (LS65_001705, A0A4U8TQ53)
  heme b + 2 H(+) = protoporphyrin IX + Fe(2+) [RHEA:22584]
  Fe-coproporphyrin III + 2 H(+) = coproporphyrin III + Fe(2+) [RHEA:49572]
